Flp/Tad pili in Streptomonospora litoralis M2

Genome GCF_004323735.1 (Actinomycetota); 5 of 12 orthologous groups present.

- CpaB, Flp/Tad pilus assembly protein CpaB/RcpC (COG3745): EKD16_RS06675 (WP_131097581.1, 264 aa)
- CpaE, Flp/Tad pilus assembly ATPase CpaE/TadZ, contains N-terminal REC/TadZ_N domain (COG4963): EKD16_RS00820 (WP_131096608.1, 365 aa), EKD16_RS06670 (WP_131097580.1, 565 aa)
- CpaF, Flp/Tad pilus assembly ATPase CpaF/TadA (COG4962): EKD16_RS00815 (WP_131096607.1, 404 aa), EKD16_RS06660 (WP_131097578.1, 452 aa)
- TadB, Flp/Tad pilus assembly platform protein TadB (COG4965): EKD16_RS00810 (WP_131096606.1, 280 aa), EKD16_RS06650 (WP_131102144.1, 298 aa), EKD16_RS06655 (WP_242677395.1, 303 aa), EKD16_RS25940 (WP_242677175.1, 251 aa)
- TadD, Flp/Tad pilus assembly pilotin TadD, contains TPR repeats (COG5010): EKD16_RS17095 (WP_131099298.1, 108 aa), EKD16_RS22690 (WP_131101236.1, 816 aa)
Not found in this genome: CpaA (COG4960), CpaC (COG4964), Flp (COG3847), RcpB (COG6008), TadC (COG2064), TadE (COG4961), TadF (COG6007)
